Methylglyoxal degradation in Aspergillus heteromorphus CBS 117.55

Class: Secondary metabolite metabolism. Proteins placed by automatic annotation (unreviewed entries).

Sub-pathway: (R)-lactate from methylglyoxal
Step 1 of 2: lactoylglutathione lyase (EC 4.4.1.5). Genes: BO70DRAFT_294002 (A0A317VXH0)
  (R)-S-lactoylglutathione = methylglyoxal + glutathione [RHEA:19069]
Step 2 of 2: hydroxyacylglutathione hydrolase (EC 3.1.2.6). Genes: BO70DRAFT_390546 (A0A317UYR0)
  an S-(2-hydroxyacyl)glutathione + H2O = a 2-hydroxy carboxylate + glutathione + H(+) [RHEA:21864]
